Menaquinone biosynthesis in Modestobacter muralis

Class: Quinol/quinone metabolism. Proteins placed by automatic annotation (unreviewed entries).

Sub-pathway: menaquinol from 1,4-dihydroxy-2-naphthoate
Step 1 of 2: 1,4-dihydroxy-2-naphthoate polyprenyltransferase (EC 2.5.1.74). Genes: menA (GCU67_03485, A0A6P0H2M7)
  an all-trans-polyprenyl diphosphate + 1,4-dihydroxy-2-naphthoate + H(+) = a 2-demethylmenaquinol + CO2 + diphosphate [RHEA:26478]
Step 2 of 2: demethylmenaquinone methyltransferase (EC 2.1.1.163). Genes: menG (GCU67_03445, A0A6P0H305)
  a 2-demethylmenaquinol + S-adenosyl-L-methionine = a menaquinol + S-adenosyl-L-homocysteine + H(+) [RHEA:42640]

Not placed at a step:
Member: o-succinylbenzoate synthase (EC 4.2.1.113). Genes: menC (GCU67_03465, A0A6P0H5M1)
  (1R,6R)-6-hydroxy-2-succinyl-cyclohexa-2,4-diene-1-carboxylate = 2-succinylbenzoate + H2O [RHEA:10196]
Member: 2-succinyl-5-enolpyruvyl-6-hydroxy-3-cyclohexene-1-carboxylic-acid synthase (EC 2.2.1.9). Genes: menD (GCU67_03460, A0A6P0EVA6)
  isochorismate + 2-oxoglutarate + H(+) = 5-enolpyruvoyl-6-hydroxy-2-succinyl-cyclohex-3-ene-1-carboxylate + CO2 [RHEA:25593]
Member: 1,4-dihydroxy-2-naphthoyl-CoA synthase (EC 4.1.3.36). Genes: menB (GCU67_19945, A0A6P0HCL0)
  2-succinylbenzoyl-CoA + H(+) = 1,4-dihydroxy-2-naphthoyl-CoA + H2O [RHEA:26562]
